Other types of O-glycan biosynthesis - Mauremys reevesii (Reeves's turtle)
KEGG pathway mrv00514
Organism: Mauremys reevesii (Reeves's turtle) (Eukaryotes > Animals > Reptiles > Testudines)
Genes are placed on KEGG's reference pathway by orthology. The organism may not use every step.
Class: Metabolism > Glycan biosynthesis and metabolism

O-linked glycosylation is the attachment of monosaccharides to the hydroxyl groups of amino acids, mostly serine and threonine, and is found in eukaryotes, archaea and bacteria. O-glycans exhibit diverse types of modifications where the innermost monosaccharide is N-acetylgalactosamine (map00512), mannose in mammals (map00515), and others (this map) including N-acetylglucosamine, fucose, glucose, galactose, mannose in yeast and arabinose in plants.

Reactions
UDP-alpha-D-galactose + Procollagen 5-hydroxy-L-lysine <=> UDP + 5-(D-Galactosyloxy)-L-lysine-procollagen (R03380, EC 2.4.1.50). Catalysed by collagen beta-1,O-galactosyltransferase: COLGALT2 (120370253), COLGALT1 (120390924); lysyl hydroxylase/galactosyltransferase/glucosyltransferase: PLOD3 (120381391).
UDP-glucose + 5-(D-Galactosyloxy)-L-lysine-procollagen <=> UDP + 1,2-D-Glucosyl-5-D-(galactosyloxy)-L-lysine-procollagen (R04491, EC 2.4.1.66). Catalysed by lysyl hydroxylase/galactosyltransferase/glucosyltransferase: PLOD3.
UDP-N-acetyl-D-galactosamine + [Protein]-L-serine <=> UDP + Tn antigen (R05907, EC 2.4.1.41). Catalysed by polypeptide N-acetylgalactosaminyltransferase: GALNT10 (120370449), GALNT13 (120374752), GALNT3 (120375057), GALNT5 (120375199), GALNT4 (120376792), GALNT9 (120386299), GALNT17 (120387564), GALNT6 (120391274), GALNT15 (120397252), GALNT1 (120397838), GALNT11 (120397886), GALNT12 (120399043), GALNT2 (120401104), GALNT14 (120401916), GALNT18 (120405108), GALNT16 (120405374), GALNT8 (120405586), GALNT7 (120406393), GALNTL6 (120406722).
UDP-D-galactose + Tn antigen <=> UDP + Thomsen-Friedenreich antigen (R05908, EC 2.4.1.122). Catalysed by glycoprotein-N-acetylgalactosamine 3-beta-galactosyltransferase: LOC120390838 (120390838), LOC120390839 (120390839), C1GALT1 (120397617); C1GALT1-specific chaperone 1: C1GALT1C1 (120371251).
Dolichyl phosphate D-mannose + [Protein]-L-serine <=> Dolichyl phosphate + G13027 (R07620, EC 2.4.1.109). Catalysed by dolichyl-phosphate-mannose-protein mannosyltransferase: POMT1 (120386930), POMT2 (120403883).
UDP-D-xylose + G13051 <=> UDP + G03532 (R09290, EC 2.4.2.42). Catalysed by UDP-D-xylose:beta-D-glucoside alpha-1,3-D-xylosyltransferase: GXYLT2 (120369399), GXYLT1 (120386333).
GDP-L-fucose + [Protein]-L-serine <=> GDP + G13052 (R09295, EC 2.4.1.221). Catalysed by peptide-O-fucosyltransferase: POFUT2 (120374974), POFUT1 (120380308).
UDP-N-acetyl-D-glucosamine + G13052 <=> UDP + G13053 (R09296, EC 2.4.1.222). Catalysed by fringe: MFNG (120371489), LFNG (120373583), RFNG (120383181).
CMP-N-acetylneuraminate + G13054 <=> CMP + G05914 (R09297, EC 2.4.3.6). Catalysed by N-acetyllactosaminide alpha-2,3-sialyltransferase (sialyltransferase 6): ST3GAL3 (120369922).
CMP-N-acetylneuraminate + G13054 <=> CMP + G10982 (R09298, EC 2.4.3.1). Catalysed by beta-galactoside alpha-2,6-sialyltransferase (sialyltransferase 1): ST6GAL1 (120371860); beta-galactoside alpha-2,6-sialyltransferase (sialyltransferase 2): ST6GAL2 (120403670).
UDP-D-galactose + G13053 <=> UDP + G13054 (R09299, EC 2.4.1.-). Catalysed by beta-1,4-galactosyltransferase 1: LOC120393939 (120393939), LOC120407933 (120407933); beta-1,4-galactosyltransferase 2: B4GALT2 (120370392); beta-1,4-galactosyltransferase 3: 120400102.
UDP-N-acetyl-D-glucosamine + [Protein]-L-serine <=> UDP + G12573 (R09304, EC 2.4.1.255). Catalysed by protein O-GlcNAc transferase: OGT (120371711); EGF domain-specific O-GlcNAc transferase: EOGT (120369381).
UDP-D-glucose + [Protein]-L-serine <=> UDP + G13051 (R09315, EC 2.4.1.376). Catalysed by EGF-domain serine glucosyl/xylosyltransferase: POGLUT1 (120404839).
UDP-D-glucose + G13052 <=> UDP + G10981 (R09316, EC 2.4.1.-). Catalysed by UDP-glucose:O-linked fucose beta-1,3-glucosyltransferase: B3GLCT (120403061).
UDP-D-xylose + G03532 <=> UDP + G10913 (R12637, EC 2.4.2.62). Catalysed by xylosyl alpha-1,3-xylosyltransferase: XXYLT1 (120371831).

Other genes on the map
POFUT3 (120408732): peptide-O-fucosyltransferase [K09669; EC 2.4.1.221]
POFUT4 (120409036): peptide-O-fucosyltransferase [K11257; EC 2.4.1.221]
